A KEGG organism pathway
Organism: Capsulimonas corticalis (Prokaryotes > Bacteria > Armatimonadota > Capsulimonas)
The steps and any description are KEGG's general ones. This genome's genes are matched to them by orthology.

[Reactions]
Phenylpyruvate <=> L-Phenylalanine. L-Phenylalanine + 2-Oxoglutarate <=> Phenylpyruvate + L-Glutamate (R00694, EC 2.6.1.1, 2.6.1.9). Catalysed by aspartate aminotransferase: CCAX7_38040; histidinol-phosphate aminotransferase: hisC (CCAX7_32050).
L-Phenylalanine => 2-Phenylacetamide. L-Phenylalanine + Oxygen <=> 2-Phenylacetamide + CO2 (R00698, EC 1.11.1.21). Catalysed by catalase-peroxidase: katG (CCAX7_45710).
Phenethylamine <=> Phenylacetaldehyde. Phenethylamine + Oxygen + H2O <=> Phenylacetaldehyde + Ammonia + Hydrogen peroxide (R02613, EC 1.4.3.21). Catalysed by primary-amine oxidase: CCAX7_007060.

Name of this pathway: Phenylalanine metabolism - Capsulimonas corticalis
KEGG pathway ccot00360
Class: Metabolism > Amino acid metabolism
